Nitrogen metabolism - Cellulophaga lytica HI1
KEGG pathway clh00910
Organism: Cellulophaga lytica HI1 (Prokaryotes > Bacteria > Bacteroidota > Cellulophaga)
Derived from the reference map by orthology, which does not show that the pathway is active here.
Class: Metabolism > Energy metabolism

The biological process of the nitrogen cycle is a complex interplay among different microorganisms catalyzing different reactions, where nitrogen is found in various oxidation states ranging from +5 in nitrate to -3 in ammonia. The core nitrogen cycle involves four reduction pathways and two oxidation pathways. Nitrogen fixation is the process of reducing atmospheric molecular nitrogen to ammonia, a biologically useful reduced form incorporated into amino acids and other vital compounds. The ability of fixing atmospheric nitrogen by the nitrogenase enzyme complex is present in restricted prokaryotes (diazotrophs). The other reduction pathways are assimilatory nitrate reduction and dissimilatory nitrate reduction both for conversion to ammonia, and denitrification. Denitrification is a respiration in which nitrate or nitrite is reduced as a terminal electron acceptor under low oxygen or anoxic conditions, producing gaseous nitrogen compounds (N2, NO and N2O) to the atmosphere. The two oxidation pathways are nitrification and anaerobic ammonium oxidation (anammox). Nitrification is the oxidation of ammonia (NH3) with oxygen into nitrite followed by the oxidation of nitrite into nitrate. The first step is performed by ammonia-oxidizing microorganisms (e.g., Nitrosomonas and Nitrosococcus) and the second step by nitrite-oxidizing microorganisms (e.g., Nitrobacter). Anammox is a biochemical process of oxidizing ammonium (NH4+) into dinitrogen gas (N2) using nitrite as an electron acceptor. It occurs in the anammoxosome, a membrane bound compartment inside the cytoplasm, of anammox bacteria (e.g., Planctomycetes).

Assimilatory nitrate reduction, nitrate => ammonia (module M00531, partly present):
(1) Nitrate => Nitrite. Nitrite + H2O + 2 Oxidized ferredoxin <=> Nitrate + 2 Reduced ferredoxin (R00791, EC 1.7.7.2). Catalysed by ferredoxin-nitrate reductase: IX49_03455.
(2) Nitrite => Ammonia. Ammonia + 3 NAD+ + 2 H2O <=> Nitrite + 3 NADH + 3 H+ (R00787, EC 1.7.1.15). Catalysed by nitrite reductase (NADH) large subunit: IX49_03500; nitrite reductase (NADH) small subunit: IX49_03505.

Further reactions:
  Ammonia => L-Glutamine. ATP + L-Glutamate + Ammonia <=> ADP + Orthophosphate + L-Glutamine (R00253, EC 6.3.1.2). Catalysed by glutamine synthetase: IX49_11970, IX49_11975.
  L-Glutamate <=> Ammonia. L-Glutamate + NAD+ + H2O <=> 2-Oxoglutarate + Ammonia + NADH + H+ (R00243, EC 1.4.1.3). Catalysed by glutamate dehydrogenase (NAD(P)+): IX49_05675.
  L-Glutamate <=> Ammonia. L-Glutamate + NADP+ + H2O <=> 2-Oxoglutarate + Ammonia + NADPH + H+ (R00248, EC 1.4.1.13, 1.4.1.3, 1.4.1.4). Catalysed by glutamate dehydrogenase (NAD(P)+): IX49_05675; glutamate dehydrogenase (NADP+): IX49_05190; glutamate synthase (NADPH) large chain: IX49_10100; glutamate synthase (NADPH) small chain: gltD (IX49_10095).
  L-Glutamine => L-Glutamate. 2 L-Glutamate + NADP+ <=> L-Glutamine + 2-Oxoglutarate + NADPH + H+ (R00114, EC 1.4.1.13). Catalysed by glutamate synthase (NADPH) large chain: IX49_10100; glutamate synthase (NADPH) small chain: gltD.
  CO2 => HCO3-. HCO3- + H+ <=> CO2 + H2O (R10092, EC 4.2.1.1). Catalysed by carbonic anhydrase: IX49_05620, IX49_05895.
  2-Nitropropane => Nitrite. Ethylnitronate + Oxygen + Reduced FMN <=> Acetaldehyde + Nitrite + FMN + H2O (R00025, EC 1.13.12.16). Catalysed by nitronate monooxygenase: IX49_05155.
  Nitrile => Ammonia. Nitrile + 2 H2O <=> Carboxylate + Ammonia (R00540, EC 3.5.5.1). Catalysed by nitrilase: IX49_03975.

Other genes on the map:
  IX49_03485: nitrate ABC transporter substrate-binding protein [K15576]
  IX49_03480: nitrate ABC transporter permease [K15577]
  IX49_03475: nitrate ABC transporter ATP-binding protein [K15578; EC 7.3.2.4]
  IX49_03470: bacitracin ABC transporter ATP-binding protein [K15579]
